Purine metabolism - Paludihabitans sp. MB14-C6
KEGG pathway palm00230
Organism: Paludihabitans sp. MB14-C6 (Prokaryotes > Bacteria > Clostridia > Paludihabitans)
Derived from the reference map by orthology, which does not show that the pathway is active here.
Class: Metabolism > Nucleotide metabolism

De novo purine biosynthesis, PRPP + glutamine => IMP (module M00048, partly present):
(1) 5-Phospho-alpha-D-ribose 1-diphosphate + L-Glutamine => 5-Phosphoribosylamine. 5-Phosphoribosylamine + Diphosphate + L-Glutamate <=> L-Glutamine + 5-Phospho-alpha-D-ribose 1-diphosphate + H2O (R01072, EC 2.4.2.14). Catalysed by amidophosphoribosyltransferase: RBG61_07505, purF (RBG61_00765).
(2) 5-Phosphoribosylamine => 5'-Phosphoribosylglycinamide. ATP + 5-Phosphoribosylamine + Glycine <=> ADP + Orthophosphate + 5'-Phosphoribosylglycinamide (R04144, EC 6.3.4.13). Catalysed by phosphoribosylamine---glycine ligase: purD (RBG61_07475).
(3) 5'-Phosphoribosylglycinamide => 5'-Phosphoribosyl-N-formylglycinamide. 10-Formyltetrahydrofolate + 5'-Phosphoribosylglycinamide <=> Tetrahydrofolate + 5'-Phosphoribosyl-N-formylglycinamide (R04325, EC 2.1.2.2). Catalysed by phosphoribosylglycinamide formyltransferase 1: purN (RBG61_07490), RBG61_05090.
(4) 5'-Phosphoribosyl-N-formylglycinamide => 2-(Formamido)-N1-(5'-phosphoribosyl)acetamidine. ATP + 5'-Phosphoribosyl-N-formylglycinamide + L-Glutamine + H2O <=> ADP + Orthophosphate + 2-(Formamido)-N1-(5'-phosphoribosyl)acetamidine + L-Glutamate (R04463, EC 6.3.5.3). Catalysed by phosphoribosylformylglycinamidine synthase: RBG61_09855.
(5) 2-(Formamido)-N1-(5'-phosphoribosyl)acetamidine => Aminoimidazole ribotide. ATP + 2-(Formamido)-N1-(5'-phosphoribosyl)acetamidine <=> ADP + Orthophosphate + Aminoimidazole ribotide (R04208, EC 6.3.3.1). Catalysed by phosphoribosylformylglycinamidine cyclo-ligase: purM (RBG61_07495).
(6) Aminoimidazole ribotide => 5-Carboxyamino-1-(5-phospho-D-ribosyl)imidazole. Reaction R07404. No gene is listed for this step.
(7) 5-Carboxyamino-1-(5-phospho-D-ribosyl)imidazole <=> 1-(5-Phospho-D-ribosyl)-5-amino-4-imidazolecarboxylate (R07405, EC 5.4.99.18). Catalysed by 5-(carboxyamino)imidazole ribonucleotide mutase: purE (RBG61_07515).
(8) 1-(5-Phospho-D-ribosyl)-5-amino-4-imidazolecarboxylate <=> 1-(5'-Phosphoribosyl)-5-amino-4-(N-succinocarboxamide)-imidazole. ATP + 1-(5-Phospho-D-ribosyl)-5-amino-4-imidazolecarboxylate + L-Aspartate <=> ADP + Orthophosphate + 1-(5'-Phosphoribosyl)-5-amino-4-(N-succinocarboxamide)-imidazole (R04591, EC 6.3.2.6). Catalysed by phosphoribosylaminoimidazole-succinocarboxamide synthase: RBG61_07510.
(9) 1-(5'-Phosphoribosyl)-5-amino-4-(N-succinocarboxamide)-imidazole <=> 1-(5'-Phosphoribosyl)-5-amino-4-imidazolecarboxamide. 1-(5'-Phosphoribosyl)-5-amino-4-(N-succinocarboxamide)-imidazole <=> Fumarate + 1-(5'-Phosphoribosyl)-5-amino-4-imidazolecarboxamide (R04559, EC 4.3.2.2). Catalysed by adenylosuccinate lyase: purB (RBG61_01040).
(10) 1-(5'-Phosphoribosyl)-5-amino-4-imidazolecarboxamide => 1-(5'-Phosphoribosyl)-5-formamido-4-imidazolecarboxamide. 10-Formyltetrahydrofolate + 1-(5'-Phosphoribosyl)-5-amino-4-imidazolecarboxamide <=> Tetrahydrofolate + 1-(5'-Phosphoribosyl)-5-formamido-4-imidazolecarboxamide (R04560, EC 2.1.2.3). Catalysed by phosphoribosylaminoimidazolecarboxamide formyltransferase / IMP cyclohydrolase: RBG61_07480.
(11) 1-(5'-Phosphoribosyl)-5-formamido-4-imidazolecarboxamide <=> IMP. IMP + H2O <=> 1-(5'-Phosphoribosyl)-5-formamido-4-imidazolecarboxamide (R01127, EC 3.5.4.10). Catalysed by phosphoribosylaminoimidazolecarboxamide formyltransferase / IMP cyclohydrolase: RBG61_07480.

Guanine ribonucleotide biosynthesis, IMP => GDP,GTP (module M00050, partly present):
(1) IMP => Xanthosine 5'-phosphate. IMP + NAD+ + H2O <=> Xanthosine 5'-phosphate + NADH + H+ (R01130, EC 1.1.1.205). Catalysed by IMP dehydrogenase: guaB (RBG61_07120).
(2) Xanthosine 5'-phosphate => GMP. ATP + Xanthosine 5'-phosphate + Ammonia <=> AMP + Diphosphate + GMP (R01230, EC 6.3.5.2). Catalysed by GMP synthase (glutamine-hydrolysing): guaA (RBG61_07425). Alternatively: ATP + Xanthosine 5'-phosphate + L-Glutamine + H2O <=> AMP + Diphosphate + GMP + L-Glutamate (R01231, EC 6.3.5.2). Catalysed by GMP synthase (glutamine-hydrolysing): guaA.
(3) GMP <=> GDP. ATP + GMP <=> ADP + GDP (R00332, EC 2.7.4.8). Catalysed by guanylate kinase: gmk (RBG61_10290).
(4) GDP <=> GTP. Reaction R00330. No gene is listed for this step.

Adenine ribonucleotide biosynthesis, IMP => ADP,ATP (module M00049, partly present):
(1) IMP => N6-(1,2-Dicarboxyethyl)-AMP. GTP + IMP + L-Aspartate <=> GDP + Orthophosphate + N6-(1,2-Dicarboxyethyl)-AMP (R01135, EC 6.3.4.4). Catalysed by adenylosuccinate synthase: RBG61_04030.
(2) N6-(1,2-Dicarboxyethyl)-AMP => AMP. N6-(1,2-Dicarboxyethyl)-AMP <=> Fumarate + AMP (R01083, EC 4.3.2.2). Catalysed by adenylosuccinate lyase: purB.
(3) AMP <=> ADP. ATP + AMP <=> 2 ADP (R00127, EC 2.7.4.3). Catalysed by adenylate kinase: RBG61_05725.
(4) ADP <=> ATP. Reaction R00331. No gene is listed for this step.

Further reactions:
  Inosine <=> Hypoxanthine. Inosine + Orthophosphate <=> Hypoxanthine + alpha-D-Ribose 1-phosphate (R01863, EC 2.4.2.1). Catalysed by purine-nucleoside phosphorylase: deoD (RBG61_04400).
  Guanosine <=> Guanine. Guanosine + Orthophosphate <=> Guanine + alpha-D-Ribose 1-phosphate (R02147, EC 2.4.2.1). Catalysed by purine-nucleoside phosphorylase: deoD.
  D-Ribose 5-phosphate => 5-Phospho-alpha-D-ribose 1-diphosphate. ATP + D-Ribose 5-phosphate <=> AMP + 5-Phospho-alpha-D-ribose 1-diphosphate (R01049, EC 2.7.6.1). Catalysed by ribose-phosphate pyrophosphokinase: RBG61_07500, RBG61_08700.
  1-(5'-Phosphoribosyl)-5-amino-4-imidazolecarboxamide <=> 5-Amino-4-imidazolecarboxyamide. 1-(5'-Phosphoribosyl)-5-amino-4-imidazolecarboxamide + Diphosphate <=> 5-Amino-4-imidazolecarboxyamide + 5-Phospho-alpha-D-ribose 1-diphosphate (R04378, EC 2.4.2.7). Catalysed by adenine phosphoribosyltransferase: RBG61_00895.
  Adenine => Hypoxanthine. Adenine + H2O <=> Hypoxanthine + Ammonia (R01244, EC 3.5.4.2). Catalysed by adenine deaminase: ade (RBG61_11110).
  Hypoxanthine => IMP. IMP + Diphosphate <=> Hypoxanthine + 5-Phospho-alpha-D-ribose 1-diphosphate (R01132, EC 2.4.2.8). Catalysed by hypoxanthine phosphoribosyltransferase: hpt (RBG61_05540).
  Adenine <=> Deoxyadenosine. Deoxyadenosine + Orthophosphate <=> Adenine + 2-Deoxy-D-ribose 1-phosphate (R02557, EC 2.4.2.1). Catalysed by purine-nucleoside phosphorylase: deoD.
  dAMP <=> dADP. ATP + dAMP <=> ADP + dADP (R01547, EC 2.7.4.3). Catalysed by adenylate kinase: RBG61_05725.
  Deoxyinosine <=> Hypoxanthine. Deoxyinosine + Orthophosphate <=> Hypoxanthine + 2-Deoxy-D-ribose 1-phosphate (R02748, EC 2.4.2.1). Catalysed by purine-nucleoside phosphorylase: deoD.
  AMP <=> Adenine. AMP + Diphosphate <=> Adenine + 5-Phospho-alpha-D-ribose 1-diphosphate (R00190, EC 2.4.2.7). Catalysed by adenine phosphoribosyltransferase: RBG61_00895.
  Adenosine <=> Adenine. Adenosine + Orthophosphate <=> Adenine + alpha-D-Ribose 1-phosphate (R01561, EC 2.4.2.1). Catalysed by purine-nucleoside phosphorylase: deoD.
  Xanthine => Xanthosine 5'-phosphate. Xanthosine 5'-phosphate + Diphosphate <=> Xanthine + 5-Phospho-alpha-D-ribose 1-diphosphate (R02142, EC 2.4.2.8). Catalysed by hypoxanthine phosphoribosyltransferase: hpt.
  Xanthosine <=> Xanthine. Xanthosine + Orthophosphate <=> Xanthine + alpha-D-Ribose 1-phosphate (R02297, EC 2.4.2.1). Catalysed by purine-nucleoside phosphorylase: deoD.
  ADP => dADP. dADP + Thioredoxin disulfide + H2O <=> Thioredoxin + ADP (R02017, EC 1.17.4.1). Catalysed by ribonucleoside-diphosphate reductase alpha chain: RBG61_02305.
  ATP => AMP. ATP + H2O <=> AMP + Diphosphate (R00087, EC 3.6.1.9). Catalysed by nucleoside triphosphate diphosphatase: mazG (RBG61_03080).
  ATP => dATP. ATP + Formate <=> dATP + CO2 + H2O (R11634, EC 1.1.98.6). Catalysed by ribonucleoside-triphosphate reductase (formate): RBG61_00830.
  Guanine => GMP. GMP + Diphosphate <=> Guanine + 5-Phospho-alpha-D-ribose 1-diphosphate (R01229, EC 2.4.2.8). Catalysed by hypoxanthine phosphoribosyltransferase: hpt.
  GDP => dGDP. dGDP + Thioredoxin disulfide + H2O <=> GDP + Thioredoxin (R02019, EC 1.17.4.1). Catalysed by ribonucleoside-diphosphate reductase alpha chain: RBG61_02305.
  dGTP => dGMP. dGTP + H2O <=> dGMP + Diphosphate (R01855, EC 3.6.1.-). Catalysed by XTP/dITP diphosphohydrolase: rdgB (RBG61_03160).
  dGMP <=> dGDP. ATP + dGMP <=> ADP + dGDP (R02090, EC 2.7.4.8). Catalysed by guanylate kinase: gmk.
  N6-Succino-2-amino-2'-deoxyadenylate => dZMP. N6-Succino-2-amino-2'-deoxyadenylate <=> dZMP + Fumarate (R12851, EC 4.3.2.2). Catalysed by adenylosuccinate lyase: purB.
  dZMP => dZDP. dZMP + ATP <=> dZDP + ADP (R12852, EC 2.7.4.8). Catalysed by guanylate kinase: gmk.
  Deoxyguanosine <=> Guanine. Deoxyguanosine + Orthophosphate <=> Guanine + 2-Deoxy-D-ribose 1-phosphate (R01969, EC 2.4.2.1). Catalysed by purine-nucleoside phosphorylase: deoD.
  dGTP => Deoxyguanosine. dGTP + H2O <=> Deoxyguanosine + Triphosphate (R01856, EC 3.1.5.1). Catalysed by dGTPase: RBG61_03790.
  GTP => GMP. GTP + H2O <=> GMP + Diphosphate (R00426, EC 3.6.1.9). Catalysed by nucleoside triphosphate diphosphatase: mazG.
  GTP => Guanosine 3'-diphosphate 5'-triphosphate. ATP + GTP <=> AMP + Guanosine 3'-diphosphate 5'-triphosphate (R00429, EC 2.7.6.5). Catalysed by GTP diphosphokinase / guanosine-3',5'-bis(diphosphate) 3'-diphosphatase: RBG61_10360.
  Guanosine 3',5'-bis(diphosphate) <=> GDP. Guanosine 3',5'-bis(diphosphate) + H2O <=> GDP + Diphosphate (R00336, EC 3.1.7.2). Catalysed by GTP diphosphokinase / guanosine-3',5'-bis(diphosphate) 3'-diphosphatase: RBG61_10360.
  GTP => dGTP. GTP + Formate <=> dGTP + CO2 + H2O (R11633, EC 1.1.98.6). Catalysed by ribonucleoside-triphosphate reductase (formate): RBG61_00830.
  ITP => IMP. ITP + H2O <=> IMP + Diphosphate (R00720, EC 3.6.1.66). Catalysed by XTP/dITP diphosphohydrolase: rdgB; nucleoside triphosphate diphosphatase: mazG.
  ADP-ribose => D-Ribose 5-phosphate. ADP-ribose + H2O <=> AMP + D-Ribose 5-phosphate (R01054, EC 3.6.1.13, 3.6.1.-). Catalysed by ADP-ribose diphosphatase: RBG61_05905.
  alpha-D-Ribose 1-phosphate <=> D-Ribose 5-phosphate (R01057, EC 5.4.2.2, 5.4.2.7). Catalysed by phosphoglucomutase: RBG61_03805; phosphopentomutase: RBG61_04395.
  XTP => Xanthosine 5'-phosphate. XTP + H2O <=> Xanthosine 5'-phosphate + Diphosphate (R02720, EC 3.6.1.66). Catalysed by XTP/dITP diphosphohydrolase: rdgB.
  dITP => 2'-Deoxyinosine 5'-phosphate. dITP + H2O <=> 2'-Deoxyinosine 5'-phosphate + Diphosphate (R03531, EC 3.6.1.66). Catalysed by XTP/dITP diphosphohydrolase: rdgB.
  2',3'-Cyclic AMP => 3'-AMP. 2',3'-Cyclic AMP + H2O <=> 3'-AMP (R03537, EC 3.1.4.16). Catalysed by 2',3'-cyclic-nucleotide 2'-phosphodiesterase: RBG61_08275.
  2',3'-Cyclic GMP => Guanosine 3'-phosphate. 2',3'-Cyclic GMP + H2O <=> Guanosine 3'-phosphate (R05135, EC 3.1.4.16). Catalysed by 2',3'-cyclic-nucleotide 2'-phosphodiesterase: RBG61_08275.

Modules complete in this genome:
  PRPP biosynthesis, ribose-5P => PRPP (M00005)
